Organism: Thalassotalea agarivorans. Proteins placed by automatic annotation (unreviewed entries).

Sub-pathway: CoA from (R)-pantothenate
Step 1 of 5: pantothenate kinase (EC 2.7.1.33). Genes: coaX (SAMN05660429_03061, A0A1I0I8D8)
  (R)-pantothenate + ATP = (R)-4'-phosphopantothenate + ADP + H(+) [RHEA:16373]
Step 3 of 5: phosphopantothenoylcysteine decarboxylase (EC 4.1.1.36); phosphopantothenate--cysteine ligase (CTP) (EC 6.3.2.5). Genes: coaBC (SAMN05660429_01244, A0A1I0CLC8)
  N-[(R)-4-phosphopantothenoyl]-L-cysteine + H(+) = (R)-4'-phosphopantetheine + CO2 [RHEA:16793]
  (R)-4'-phosphopantothenate + L-cysteine + CTP = N-[(R)-4-phosphopantothenoyl]-L-cysteine + CMP + diphosphate + H(+) [RHEA:19397]
Step 4 of 5: pantetheine-phosphate adenylyltransferase (EC 2.7.7.3). Genes: coaD (SAMN05660429_01254, A0A1I0CNI8)
  (R)-4'-phosphopantetheine + ATP + H(+) = 3'-dephospho-CoA + diphosphate [RHEA:19801]
Step 5 of 5: dephospho-CoA kinase (EC 2.7.1.24). Genes: coaE (SAMN05660429_00051, A0A1H9Y353)
  3'-dephospho-CoA + ATP = ADP + CoA + H(+) [RHEA:18245]

Pathway: coenzyme A biosynthesis (cofactor biosynthesis) in Thalassotalea agarivorans.
